Glycine and Serine Metabolism in Hymenobacter roseosalivarius DSM 11622
Subsystem of EMBL GEMs Hymenobacter roseosalivarius DSM 11622, a genome-scale metabolic model of Hymenobacter roseosalivarius DSM 11622. It holds 7 reactions and 9 genes.
The model file names no subsystems; reactions are grouped by the subsystem or pathway that their identifiers have in BiGG, VMH, KEGG or MetaCyc, so a group may be only a fragment of its pathway.

reaction | equation | compartment | EC | gene rule | PMID
D-serine dehydrogenase | Nicotinamide adenine dinucleotide phosphate + D-Serine ⇌ 2-Aminomalonate semialdehyde + H+ + Nicotinamide adenine dinucleotide phosphate - reduced | cytosol | - | WP_084447652.1 | -
L-serine dehydrogenase | Nicotinamide adenine dinucleotide phosphate + L-Serine ⇌ 2-Aminomalonate semialdehyde + H+ + Nicotinamide adenine dinucleotide phosphate - reduced | cytosol | 1.1.1.276 | WP_084447652.1 | -
Glycine hydroxymethyltransferase, reversible | L-Serine + 5,6,7,8-Tetrahydrofolate ⇌ Glycine + H2O + 5,10-Methylenetetrahydrofolate | cytosol | 2.1.2.1 | WP_084443589.1 | -
Glycine C-acetyltransferase | Acetyl-CoA + Glycine ⇌ L-2-Amino-3-oxobutanoate + Coenzyme A | cytosol | 2.3.1.37 | WP_084445175.1 or WP_084447452.1 | -
Phosphoglycerate dehydrogenase | 3-Phospho-D-glycerate + Nicotinamide adenine dinucleotide → 3-Phosphohydroxypyruvate + H+ + Nicotinamide adenine dinucleotide - reduced | cytosol | 1.1.1.95 | WP_084444501.1 or WP_084447732.1 | -
Phosphoserine transaminase | 3-Phosphohydroxypyruvate + L-Glutamate → 2-Oxoglutarate + O-Phospho-L-serine | cytosol | 2.6.1.52 | WP_084447644.1 | -
L-serine deaminase | L-Serine → Ammonium + Pyruvate | cytosol | 4.3.1.19 | WP_084443874.1 and WP_084447159.1 | -

Genes: WP_084447652.1, WP_084443589.1, WP_084445175.1, WP_084447452.1, WP_084444501.1, WP_084447732.1, WP_084447644.1, WP_084443874.1, WP_084447159.1